Tetrahydrofolate interconversion in Mycoplasmopsis canis UFG4

Class: One-carbon metabolism. Proteins placed by automatic annotation (unreviewed entries).

Member: glycine hydroxymethyltransferase (EC 2.1.2.1). Genes: glyA (MCANUFG4_02046, I1A5Q5)
  (6R)-5,10-methylene-5,6,7,8-tetrahydrofolate + glycine + H2O = (6S)-5,6,7,8-tetrahydrofolate + L-serine [RHEA:15481]
Member: methenyltetrahydrofolate cyclohydrolase (EC 3.5.4.9); methylenetetrahydrofolate dehydrogenase (NADP(+)) (EC 1.5.1.5). Genes: folD (MCANUFG4_00284, I1A7C8)
  (6R)-5,10-methenyltetrahydrofolate + H2O = (6R)-10-formyltetrahydrofolate + H(+) [RHEA:23700]
  (6R)-5,10-methylene-5,6,7,8-tetrahydrofolate + NADP(+) = (6R)-5,10-methenyltetrahydrofolate + NADPH [RHEA:22812]
